EMBL GEMs Methylovulum miyakonense HT12: Transport, extracellular
Organism: Methylovulum miyakonense HT12
18 reactions and 6 genes.
The model file names no subsystems; reactions are grouped by the subsystem or pathway that their identifiers have in BiGG, VMH, KEGG or MetaCyc, so a group may be only a fragment of its pathway.

1. Acetaldehyde reversible transport (ACALDt)
   Acetaldehyde [extracellular space] <-> Acetaldehyde [cytosol]
   Genes: none (spontaneous)

2. D arabinose reversible transport (ARAB_Dt)
   D Arabinose [extracellular space] <-> D Arabinose [cytosol]

3. L arganine reversible transport via proton symport (ARGt2r)
   L-Arginine [extracellular space] + H+ [extracellular space] -> L-Arginine [cytosol] + H+ [cytosol]
   Genes: WP_019864206.1

4. Aspartate transport via proton symport (2 H) (ASPt2_2)
   L-Aspartate [extracellular space] + 2 H+ [extracellular space] -> L-Aspartate [cytosol] + 2 H+ [cytosol]
   Genes: WP_019866698.1

5. Benzoate transport (diffusion) (BZt)
   Benzoate [extracellular space] <-> Benzoate [cytosol]
   Genes: none (spontaneous)

6. CO2 transporter via diffusion (CO2t)
   CO2 [extracellular space] <-> CO2 [cytosol]
   Genes: none (spontaneous)

7. Fumarate transport via proton symport (2 H) (FUMt2_2)
   Fumarate [extracellular space] + 2 H+ [extracellular space] -> Fumarate [cytosol] + 2 H+ [cytosol]
   Genes: WP_019866698.1

8. H2O transport via diffusion (H2Ot)
   H2O [extracellular space] <-> H2O [cytosol]
   Genes: none (spontaneous)

9. H2St
   Hydrogen sulfide [extracellular space] <-> Hydrogen sulfide [cytosol]
   Genes: none (spontaneous)

10. Potassium reversible transport  via proton symport (Kt2r)
   H+ [extracellular space] + Potassium [extracellular space] -> H+ [cytosol] + Potassium [cytosol]
   Genes: WP_019865316.1

11. Malate transport via proton symport (2 H) (MALt2_2)
   2 H+ [extracellular space] + L-Malate [extracellular space] -> 2 H+ [cytosol] + L-Malate [cytosol]
   Genes: WP_019866698.1

12. Maltotetraose transport via ABC system (MALTTTRabc), EC 3.6.3
   ATP [cytosol] + H2O [cytosol] + Maltotetraose [extracellular space] -> ADP [cytosol] + H+ [cytosol] + Maltotetraose [cytosol] + Phosphate [cytosol]

13. Ammonia reversible transport (NH4t)
   Ammonium [extracellular space] <-> Ammonium [cytosol]
   Genes: WP_019867833.1 (can also be spontaneous)

14. O2 transport  diffusion (O2t)
   O2 [extracellular space] <-> O2 [cytosol]
   Genes: none (spontaneous)

15. Spermidine transport out via proton antiport (SPMDt3)
   Spermidine [cytosol] + H+ [extracellular space] -> H+ [cytosol] + Spermidine [extracellular space]
   Genes: WP_040572928.1

16. Succinate transport via proton symport (2 H) (SUCCt2_2)
   2 H+ [extracellular space] + Succinate [extracellular space] -> 2 H+ [cytosol] + Succinate [cytosol]
   Genes: WP_019866698.1

17. Succinate transport via proton symport (SUCCt2r)
   H+ [extracellular space] + Succinate [extracellular space] <-> H+ [cytosol] + Succinate [cytosol]
   Genes: WP_019864278.1

18. Xanthosine transport in via proton symport (XTSNt2)
   H+ [extracellular space] + Xanthosine [extracellular space] <-> H+ [cytosol] + Xanthosine [cytosol]

Genes: WP_019864206.1, WP_019866698.1, WP_019865316.1, WP_019867833.1, WP_040572928.1, WP_019864278.1